Organism: Phaeobacter gallaeciensis DSM 26640, genome GCF_000511385.1 (Alphaproteobacteria); 5 of 8 orthologous groups of one pathway present.

- PdxB, 4-phosphoerythronate dehydrogenase (COG1052; EC 1.1.1.290): GAL_RS02910 (WP_040104215.1, 328 aa), GAL_RS04515 (WP_024096401.1, 308 aa)
  4-phospho-D-erythronate + NAD(+) = (R)-3-hydroxy-2-oxo-4-phosphooxybutanoate + NADH + H(+)
- dxs, Deoxyxylulose-5-phosphate synthase (COG1154; EC 2.2.1.7): GAL_RS17035 (WP_024098799.1, 642 aa)
  D-glyceraldehyde 3-phosphate + pyruvate + H(+) = 1-deoxy-D-xylulose 5-phosphate + CO2
- pdxA, 4-hydroxy-L-threonine phosphate dehydrogenase PdxA (COG1995; EC 1.1.1.262): GAL_RS07035 (WP_024096894.1, 325 aa)
  4-(phosphooxy)-L-threonine + NAD(+) = 3-amino-2-oxopropyl phosphate + CO2 + NADH
- pdxJ, Pyridoxine 5'-phosphate synthase PdxJ (COG0854; EC 2.6.99.2): GAL_RS01155 (WP_024095778.1, 253 aa)
  3-amino-2-oxopropyl phosphate + 1-deoxy-D-xylulose 5-phosphate = pyridoxine 5'-phosphate + phosphate + 2 H2O + H(+)
- pdxH, Pyridoxine/pyridoxamine 5'-phosphate oxidase (COG0259; EC 1.4.3.5): GAL_RS08110 (WP_024097100.1, 201 aa)
  (1) pyridoxamine 5'-phosphate + O2 + H2O = pyridoxal 5'-phosphate + H2O2 + NH4(+). (2) pyridoxine 5'-phosphate + O2 = pyridoxal 5'-phosphate + H2O2
Not found in this genome: pdxK (COG2240), SNZ1 (COG0214), SNZ2 (COG0311)

Pathway or system: Pyridoxal phosphate biosynthesis.
